L-arginine degradation via ADI pathway in Vreelandella glaciei

Class: Amino-acid degradation. Proteins placed by automatic annotation (unreviewed entries).

Sub-pathway: carbamoyl phosphate from L-arginine
Step 1 of 2: arginine deiminase (EC 3.5.3.6). Genes: arcA (HZS80_14210, A0A7Z0LUW4)
  L-arginine + H2O = L-citrulline + NH4(+) [RHEA:19597]
